Organism: Sus scrofa

Inferred computationally, by protein orthology, from the curated human pathway; names of forms and residue numbers follow that pathway's proteins.

Steps, following the curated links (steps without a link are placed after those that make their inputs):

Step 1: mTORC2 phosphorylates SGK1
Reaction: SGK1 + ATP -> ADP + phospho-SGK1 {O-phospho-L-serine at 422}
Location: cytosol
Catalyst: mTORC2:PIP3 [plasma membrane], protein serine/threonine kinase activity (active unit: MTOR) (EC 2.7.11.-)
Where:
  mTORC2:PIP3 = complex of PRR5, RICTOR, MAPKAP1:PIP3, MTOR, MLST8
  MAPKAP1:PIP3 = complex of PIP3, MAPKAP1
  PIP3 = 1-phosphatidyl-1D-myo-inositol 3,4,5-trisphosphate(7-)
Evidence (PubMed): 18925875, 20338997
Leads to: step 2

Step 2: PDPK1 phosphorylates SGK1
Reaction: phospho-SGK1 {O-phospho-L-serine at 422} + ATP -> phospho-SGK1 {O-phospho-L-serine at 422, O-phospho-L-threonine at 256} + ADP
Location: cytosol
Catalyst: PDPK1:PIP3 [plasma membrane], protein serine/threonine kinase activity (EC 2.7.11.-)
Where:
  PDPK1:PIP3 = complex of PDPK1, PIP3
Evidence (PubMed): 10191262
Leads to: step 3

Step 3: SGK1 phosphorylates MDM2
Reaction: MDM2 + 2 ATP -> 2 ADP + phospho-MDM2 {O-phospho-L-serine at 166, O-phospho-L-serine at 188}
Location: cytosol
Catalyst: phospho-SGK1 {O-phospho-L-serine at 422, O-phospho-L-threonine at 256}, protein serine/threonine kinase activity (EC 2.7.11.-)
Evidence (PubMed): 19756449, 20438709
Leads to: step 4

Step 4: MDM2 translocates to the nucleus
Reaction: phospho-MDM2 {O-phospho-L-serine at 166, O-phospho-L-serine at 188} [cytosol] -> phospho-MDM2 {O-phospho-L-serine at 166, O-phospho-L-serine at 188} [nucleoplasm]
Evidence (PubMed): 11504915
Leads to: step 5, step 9, step 10

Step 5: MDM2 forms homo- or heterodimers
Reaction: 3 phospho-MDM2 {O-phospho-L-serine at 166, O-phospho-L-serine at 188} -> p-S166,S188-MDM2 dimer
Location: nucleoplasm
Inhibitors (-): phospho-ATM
Where:
  p-S166,S188-MDM2 dimer = complex of 2 phospho-MDM2 {O-phospho-L-serine at 166, O-phospho-L-serine at 188}
  phospho-ATM: with O-phospho-L-serine at 1981, N6-acetyl-L-lysine at 3016
Evidence (PubMed): 21730163, 21730132, 21986495, 10608892
Leads to: step 6
Leads on, in another pathway, to: MDM2 ubiquitinates JMY; MDM2 ubiquitinates DYRK2; MDM2 binds RUNX3

Step 6: MDM2 homodimers auto-ubiquitinate
Reaction: p-S166,S188-MDM2 dimer + 2 Ubiquitin -> PolyUb,p-S166,S188-MDM2 homodimer
Location: nucleoplasm
Catalyst: p-S166,S188-MDM2 dimer, ubiquitin protein ligase activity (EC 2.3.2.-)
Where:
  Ubiquitin = any of RPS27A(1-76), UBA52(1-76), UBC(1-76)
  PolyUb,p-S166,S188-MDM2 homodimer = complex of 2 phospho-MDM2 {O-phospho-L-serine at 166, O-phospho-L-serine at 188, ubiquitinylated lysine}
Evidence (PubMed): 10722742, 21986495
Leads to: step 7

Step 7: DAXX binds Ub-MDM2 and USP7
Reaction: PolyUb,p-S166,S188-MDM2 homodimer + DAXX + USP7 -> DAXX:(PolyUb,p-S166,S188-MDM2):USP7
Location: nucleoplasm
Where:
  DAXX:(PolyUb,p-S166,S188-MDM2):USP7 = complex of PolyUb,p-S166,S188-MDM2 homodimer, DAXX, USP7
Evidence (PubMed): 16845383
Leads to: step 8

Step 8: USP7 deubiquitinates MDM2
Reaction: H2O + DAXX:(PolyUb,p-S166,S188-MDM2):USP7 -> p-S166,S188-MDM2 dimer + DAXX + 2 Ubiquitin + USP7
Location: nucleoplasm
Catalyst: DAXX:(PolyUb,p-S166,S188-MDM2):USP7, cysteine-type deubiquitinase activity (active unit: USP7) (EC 3.4.19.12)
Evidence (PubMed): 16845383, 15916963, 16474402, 16402859, 20713061, 15053880

Step 9: ATM phosphorylates MDM2
Reaction: 4 ATP + phospho-MDM2 {O-phospho-L-serine at 166, O-phospho-L-serine at 188} -> phospho-MDM2 {O-phospho-L-serine at 166, O-phospho-L-serine at 188, O-phospho-L-serine at 386, O-phospho-L-serine at 395, O-phospho-L-serine at 407, O-phospho-L-threonine at 419} + 4 ADP
Location: nucleoplasm
Catalyst: phospho-ATM, protein serine/threonine kinase activity (EC 2.7.11.-)
Evidence (PubMed): 19816404, 21986495
Follows, from another pathway: MRN activates ATM

Step 10: (CDK1,CDK2):CCNA phosphorylates MDM2 at T218
Reaction: ATP + phospho-MDM2 {O-phospho-L-serine at 166, O-phospho-L-serine at 188} -> ADP + phospho-MDM2 {O-phospho-L-threonine at 218, O-phospho-L-serine at 166, O-phospho-L-serine at 188}
Location: nucleoplasm
Catalyst: CCNA:p-CDK1/2, cyclin-dependent protein serine/threonine kinase activity (EC 2.7.11.22)
Where:
  CCNA:p-CDK1/2 = any of CCNA:p-T161-CDK1, CCNA:p-T160-CDK2
  CCNA:p-T161-CDK1 = any of CCNA2:p-T161-CDK1, CCNA1:p-T161-CDK1
  CCNA2:p-T161-CDK1 = complex of p-T161-CDK1, CCNA2
  p-T161-CDK1: with O-phospho-L-threonine at 161
  CCNA1:p-T161-CDK1 = complex of p-T161-CDK1, CCNA1
  CCNA:p-T160-CDK2 = complex of CCNA, p-T160-CDK2
  CCNA = any of CCNA1, CCNA2
  p-T160-CDK2: with O-phospho-L-threonine at 160
Evidence (PubMed): 11359766

Step 11: Ubiquitinated TP53 translocates to the cytosol
Reaction: PolyUb-TP53 Tetramer [nucleoplasm] -> PolyUb-TP53 Tetramer [cytosol]
Where:
  PolyUb-TP53 Tetramer = complex of 4 PolyUb-TP53
  PolyUb-TP53: with ubiquitinylated lysine
Evidence (PubMed): 10980695, 10980696

Step 12: USP7 deubiquitinates TP53 and counteracts MDM2
Reaction: H2O + PolyUb-TP53 Tetramer -> TP53 Tetramer + 4 Ubiquitin
Location: nucleoplasm
Catalyst: USP7, cysteine-type deubiquitinase activity (EC 3.4.19.12)
Where:
  TP53 Tetramer = complex of 4 TP53
Evidence (PubMed): 11923872, 16474402, 16402859, 15053880

Step 13: RNF34 or RFFL ubiquitinates phosphorylated TP53
Reaction: p-S15,S20-TP53 Tetramer + Ubiquitin -> PolyUb,p-S15,S20-TP53 Tetramer
Location: nucleoplasm
Catalyst: RNF34,RFFL, ubiquitin protein ligase activity (EC 2.3.2.-)
Where:
  p-S15,S20-TP53 Tetramer = complex of 4 p-S15,S20-TP53
  p-S15,S20-TP53: with O-phospho-L-serine at 20, O-phospho-L-serine at 15
  PolyUb,p-S15,S20-TP53 Tetramer = complex of 4 phospho-PolyUb,p-S15,S20-TP53
  phospho-PolyUb,p-S15,S20-TP53: with O-phospho-L-serine at 20, O-phospho-L-serine at 15, ubiquitinylated lysine
  RNF34,RFFL = any of RFFL, RNF34
Evidence (PubMed): 17121812
Follows, from another pathway: CHEK2 phosphorylates TP53; CHEK1 phosphorylates TP53; PLK3 phosphorylates TP53

Step 14: MDM2 translocates to the cytosol
Reaction: MDM2 [nucleoplasm] -> MDM2 [cytosol]
Evidence (PubMed): 11504915

Members (21): ATM, CCNA1, CCNA2, CDK1, CDK2, DAXX, MAPKAP1, MDM2, MLST8, MTOR, PDPK1, PRR5, RFFL, RICTOR, RNF34, RPS27A, SGK1, TP53, UBA52, UBC, USP7

These steps make up the pathway: Regulation of TP53 Degradation
Reactome R-SSC-6804757

Parent pathway: Regulation of TP53 Expression and Degradation

Evidence (PubMed): 19838211, 11504915, 17290220, 15563468, 19756449, 21730163, 21730132, 10673500, 19816404, 9733514, 11359766, 11883935, 11715018, 9843217, 16845383, 11923872, 9733515, 15788536, 20438709, 10608892, 8319905, 11983168, 10722742, 16474402, 19450511, 9529249, 21986495, 10570149, 17121812, 16163388